# Phytohormone action > strigolactone > perception and signal transduction > signal modulator (SMXL)

Organism: Cucumis sativus L.
Source: MapMan bin assignment (PLAZA 5.0)

Genes assigned to this bin (8):
- CsaV3_1G029520
- CsaV3_1G031950
- CsaV3_1G036230
- CsaV3_2G008310
- CsaV3_2G008820
- CsaV3_3G037800
- CsaV3_6G001870
- CsaV3_6G004390

Identifier: 11.9.2.3
Parent bin: Phytohormone action > strigolactone > perception and signal transduction
